Protein ubiquitination in Candolleomyces aberdarensis

Class: Protein modification. Proteins placed by automatic annotation (unreviewed entries).

Other members. Genes: EST38_g14453 (A0A4Q2CYE2), EST38_g9133 (A0A4Q2DAQ4), EST38_g9989 (A0A4Q2DAY8), EST38_g8922 (A0A4Q2DD28), EST38_g7696 (A0A4Q2DEH3), EST38_g6935 (A0A4Q2DGF4), EST38_g5397 (A0A4Q2DMM3), EST38_g4684 (A0A4Q2DQB3), EST38_g2493 (A0A4Q2DUE4), EST38_g1391 (A0A4Q2DVK1), EST38_g1415 (A0A4Q2DVU1), EST38_g1393 (A0A4V1Q560), EST38_g830 (A0A4V1Q5C0)
